Molybdopterin biosynthesis in Mucilaginibacter terrigena

Class: Cofactor biosynthesis. Proteins placed by automatic annotation (unreviewed entries).

Member: molybdopterin molybdotransferase (EC 2.10.1.1). Genes: EWM62_03495 (A0A4Q5LSX3)
  adenylyl-molybdopterin + molybdate = Mo-molybdopterin + AMP + H(+) [RHEA:35047]
Member: GTP 3',8-cyclase (EC 4.1.99.22). Genes: moaA (EWM62_03500, A0A4V1ZCG6)
  GTP + AH2 + S-adenosyl-L-methionine = (8S)-3',8-cyclo-7,8-dihydroguanosine 5'-triphosphate + 5'-deoxyadenosine + L-methionine + A + H(+) [RHEA:49576]
Member: cyclic pyranopterin monophosphate synthase (EC 4.6.1.17). Genes: moaC (EWM62_03490, A0A4Q5LSE6)
  (8S)-3',8-cyclo-7,8-dihydroguanosine 5'-triphosphate = cyclic pyranopterin phosphate + diphosphate [RHEA:49580]
Other members. Genes: EWM62_03470 (A0A4Q5LSM8)
